Protein glycosylation in Sclerotinia trifoliorum

Class: Protein modification. Proteins placed by automatic annotation (unreviewed entries).

Member: UDP-N-acetylglucosamine--dolichyl-phosphate N-acetylglucosaminephosphotransferase (EC 2.7.8.15). Genes: SCLTRI_LOCUS9706 (A0A8H2ZSE3)
  a di-trans,poly-cis-dolichyl phosphate + UDP-N-acetyl-alpha-D-glucosamine = an N-acetyl-alpha-D-glucosaminyl-diphospho-di-trans,poly-cis-dolichol + UMP [RHEA:13289]
Member: dolichyldiphosphatase (EC 3.6.1.43). Genes: SCLTRI_LOCUS1000 (A0A8H2ZKL8)
  a di-trans,poly-cis-dolichyl diphosphate + H2O = a di-trans,poly-cis-dolichyl phosphate + phosphate + H(+) [RHEA:14385]
Member: dolichyl-phosphate-mannose--protein mannosyltransferase (EC 2.4.1.109). Genes: SCLTRI_LOCUS3306 (A0A8H2VSL6), SCLTRI_LOCUS9791 (A0A8H2ZVI2)
  a di-trans,poly-cis-dolichyl beta-D-mannosyl phosphate + L-seryl-[protein] = 3-O-(alpha-D-mannosyl)-L-seryl-[protein] + a di-trans,poly-cis-dolichyl phosphate + H(+) [RHEA:17377]
  a di-trans,poly-cis-dolichyl beta-D-mannosyl phosphate + L-threonyl-[protein] = 3-O-(alpha-D-mannosyl)-L-threonyl-[protein] + a di-trans,poly-cis-dolichyl phosphate + H(+) [RHEA:53396]
Member: dolichyl-phosphate beta-D-mannosyltransferase (EC 2.4.1.83). Genes: SCLTRI_LOCUS6337 (A0A8H2ZRJ9)
  a di-trans,poly-cis-dolichyl phosphate + GDP-alpha-D-mannose = a di-trans,poly-cis-dolichyl beta-D-mannosyl phosphate + GDP [RHEA:21184]
Member: dolichyl-diphosphooligosaccharide--protein glycotransferase (EC 2.4.99.18). Genes: SCLTRI_LOCUS3330 (A0A8H2VSI5)
  a di-trans,poly-cis-dolichyl diphosphooligosaccharide + L-asparaginyl-[protein] = N(4)-(oligosaccharide-(1->4)-N-acetyl-beta-D-glucosaminyl-(1->4)-N-acetyl-beta-D-glucosaminyl)-L-asparaginyl-[protein] + a di-trans,poly-cis-dolichyl diphosphate + H(+) [RHEA:22980]
Member: GDP-Man:Man2GlcNAc2-PP-dolichol alpha-1,6-mannosyltransferase (EC 2.4.1.257); GDP-Man:Man1GlcNAc2-PP-dolichol alpha-1,3-mannosyltransferase (EC 2.4.1.132). Genes: SCLTRI_LOCUS5907 (A0A8H2VXZ3)
  an alpha-D-Man-(1->3)-beta-D-Man-(1->4)-beta-D-GlcNAc-(1->4)-alpha-D-GlcNAc-diphospho-di-trans,poly-cis-dolichol + GDP-alpha-D-mannose = an alpha-D-Man-(1->3)-[alpha-D-Man-(1->6)]-beta-D-Man-(1->4)-beta-D-GlcNAc-(1->4)-alpha-D-GlcNAc-diphospho-di-trans,poly-cis-dolichol + GDP + H(+) [RHEA:29519]
  a beta-D-Man-(1->4)-beta-D-GlcNAc-(1->4)-alpha-D-GlcNAc-diphospho-di-trans,poly-cis-dolichol + GDP-alpha-D-mannose = an alpha-D-Man-(1->3)-beta-D-Man-(1->4)-beta-D-GlcNAc-(1->4)-alpha-D-GlcNAc-diphospho-di-trans,poly-cis-dolichol + GDP + H(+) [RHEA:29515]
Member: GDP-Man:Man3GlcNAc2-PP-dolichol alpha-1,2-mannosyltransferase (EC 2.4.1.131). Genes: SCLTRI_LOCUS5168 (A0A8H2VWE9)
  an alpha-D-Man-(1->3)-[alpha-D-Man-(1->6)]-beta-D-Man-(1->4)-beta-D-GlcNAc-(1->4)-alpha-D-GlcNAc-diphospho-di-trans,poly-cis-dolichol + 2 GDP-alpha-D-mannose = an alpha-D-Man-(1->2)-alpha-D-Man-(1->2)-alpha-D-Man-(1->3)-[alpha-D-Man-(1->6)]-beta-D-Man-(1->4)-beta-D-GlcNAc-(1->4)-alpha-D-GlcNAc-diphospho-di-trans,poly-cis-dolichol + 2 GDP + 2 H(+) [RHEA:29523]
Member: dolichyl-P-Man:Man5GlcNAc2-PP-dolichol alpha-1,3-mannosyltransferase (EC 2.4.1.258). Genes: SCLTRI_LOCUS8253 (A0A8H2W2S1)
  an alpha-D-Man-(1->2)-alpha-D-Man-(1->2)-alpha-D-Man-(1->3)-[alpha-D-Man-(1->6)]-beta-D-Man-(1->4)-beta-D-GlcNAc-(1->4)-alpha-D-GlcNAc-diphospho-di-trans,poly-cis-dolichol + a di-trans,poly-cis-dolichyl beta-D-mannosyl phosphate = an alpha-D-Man-(1->2)-alpha-D-Man-(1->2)-alpha-D-Man-(1->3)-[alpha-D-Man-(1->3)-alpha-D-Man-(1->6)]-beta-D-Man-(1->4)-beta-D-GlcNAc-(1->4)-alpha-D-GlcNAc-diphospho-di-trans,poly-cis-dolichol + a di-trans,poly-cis-dolichyl phosphate + H(+) [RHEA:29527]
Member: dolichyl-P-Man:Man7GlcNAc2-PP-dolichol alpha-1,6-mannosyltransferase (EC 2.4.1.260). Genes: SCLTRI_LOCUS9984 (A0A8H2W6D0)
  an alpha-D-Man-(1->2)-alpha-D-Man-(1->2)-alpha-D-Man-(1->3)-[alpha-D-Man-(1->2)-alpha-D-Man-(1->3)-alpha-D-Man-(1->6)]-beta-D-Man-(1->4)-beta-D-GlcNAc-(1->4)-alpha-D-GlcNAc-diphospho-di-trans,poly-cis-dolichol + a di-trans,poly-cis-dolichyl beta-D-mannosyl phosphate = an alpha-D-Man-(1->2)-alpha-D-Man-(1->2)-alpha-D-Man-(1->3)-[alpha-D-Man-(1->2)-alpha-D-Man-(1->3)-[alpha-D-Man-(1->6)]-alpha-D-Man-(1->6)]-beta-D-Man-(1->4)-beta-D-GlcNAc-(1->4)-alpha-D-GlcNAc-diphospho-di-trans,poly-cis-dolichol + a di-trans,poly-cis-dolichyl phosphate + H(+) [RHEA:29535]
Member: dolichyl-P-Glc:Glc2Man9GlcNAc2-PP-dolichol alpha-1,2-glucosyltransferase (EC 2.4.1.256). Genes: SCLTRI_LOCUS6233 (A0A8H2ZS05)
  an alpha-D-Glc-(1->3)-alpha-D-Glc-(1->3)-alpha-D-Man-(1->2)-alpha-D-Man-(1->2)-alpha-D-Man-(1->3)-[alpha-D-Man-(1->2)-alpha-D-Man-(1->3)-[alpha-D-Man-(1->2)-alpha-D-Man-(1->6)]-alpha-D-Man-(1->6)]-beta-D-Man-(1->4)-beta-D-GlcNAc-(1->4)-alpha-D-GlcNAc-diphospho-di-trans,poly-cis-dolichol + a di-trans,poly-cis-dolichyl beta-D-glucosyl phosphate = a alpha-D-Glc-(1->2)-alpha-D-Glc-(1->3)-alpha-D-Glc-(1->3)-alpha-D-Man-(1->2)-alpha-D-Man-(1->2)-alpha-D-Man-(1->3)-[alpha-D-Man-(1->2)-alpha-D-Man-(1->3)-[alpha-D-Man-(1->2)-alpha-D-Man-(1->6)]-alpha-D-Man-(1->6)]-beta-D-Man-(1->4)-beta-D-GlcNAc-(1->4)-alpha-D-GlcNAc-diphospho-di-trans,poly-cis-dolichol + a di-trans,poly-cis-dolichyl phosphate + H(+) [RHEA:29543]
Member: dolichyl-P-Glc:Glc1Man9GlcNAc2-PP-dolichol alpha-1,3-glucosyltransferase (EC 2.4.1.265). Genes: SCLTRI_LOCUS4655 (A0A8H2VVI0)
  an alpha-D-Glc-(1->3)-alpha-D-Man-(1->2)-alpha-D-Man-(1->2)-alpha-D-Man-(1->3)-[alpha-D-Man-(1->2)-alpha-D-Man-(1->3)-[alpha-D-Man-(1->2)-alpha-D-Man-(1->6)]-alpha-D-Man-(1->6)]-beta-D-Man-(1->4)-beta-D-GlcNAc-(1->4)-alpha-D-GlcNAc-diphospho-di-trans,poly-cis-dolichol + a di-trans,poly-cis-dolichyl beta-D-glucosyl phosphate = an alpha-D-Glc-(1->3)-alpha-D-Glc-(1->3)-alpha-D-Man-(1->2)-alpha-D-Man-(1->2)-alpha-D-Man-(1->3)-[alpha-D-Man-(1->2)-alpha-D-Man-(1->3)-[alpha-D-Man-(1->2)-alpha-D-Man-(1->6)]-alpha-D-Man-(1->6)]-beta-D-Man-(1->4)-beta-D-GlcNAc-(1->4)-alpha-D-GlcNAc-diphospho-di-trans,poly-cis-dolichol + a di-trans,poly-cis-dolichyl phosphate + H(+) [RHEA:31307]
Member: ditrans,polycis-polyprenyl diphosphate synthase [(2E,6E)-farnesyl diphosphate specific] (EC 2.5.1.87). Genes: SCLTRI_LOCUS3223 (A0A8H2ZMJ0)
  n isopentenyl diphosphate + (2E,6E)-farnesyl diphosphate = a di-trans,poly-cis-polyprenyl diphosphate + n diphosphate [RHEA:53008]
Member: dolichyl-phosphate-mannose--protein mannosyltransferase (EC 2.4.1.109). Genes: SCLTRI_LOCUS7612 (A0A8H2ZSU5)
  a di-trans,poly-cis-dolichyl beta-D-mannosyl phosphate + L-threonyl-[protein] = 3-O-(alpha-D-mannosyl)-L-threonyl-[protein] + a di-trans,poly-cis-dolichyl phosphate + H(+) [RHEA:53396]
  a di-trans,poly-cis-dolichyl beta-D-mannosyl phosphate + L-seryl-[protein] = 3-O-(alpha-D-mannosyl)-L-seryl-[protein] + a di-trans,poly-cis-dolichyl phosphate + H(+) [RHEA:17377]
Member: mannosyl-oligosaccharide 1,2-alpha-mannosidase (EC 3.2.1.113). Genes: SCLTRI_LOCUS2630 (A0A8H2VRD4), SCLTRI_LOCUS8002 (A0A8H2ZT77), SCLTRI_LOCUS8033 (A0A8H2ZTU1)
  N(4)-(alpha-D-Man-(1->2)-alpha-D-Man-(1->2)-alpha-D-Man-(1->3)-[alpha-D-Man-(1->3)-[alpha-D-Man-(1->2)-alpha-D-Man-(1->6)]-alpha-D-Man-(1->6)]-beta-D-Man-(1->4)-beta-D-GlcNAc-(1->4)-beta-D-GlcNAc)-L-asparaginyl-[protein] (N-glucan mannose isomer 8A1,2,3B1,3) + 3 H2O = N(4)-(alpha-D-Man-(1->3)-[alpha-D-Man-(1->3)-[alpha-D-Man-(1->6)]-alpha-D-Man-(1->6)]-beta-D-Man-(1->4)-beta-D-GlcNAc-(1->4)-beta-D-GlcNAc)-L-asparaginyl-[protein] (N-glucan mannose isomer 5A1,2) + 3 beta-D-mannose [RHEA:56028]
  N(4)-(alpha-D-Man-(1->2)-alpha-D-Man-(1->2)-alpha-D-Man-(1->3)-[alpha-D-Man-(1->2)-alpha-D-Man-(1->3)-[alpha-D-Man-(1->2)-alpha-D-Man-(1->6)]-alpha-D-Man-(1->6)]-beta-D-Man-(1->4)-beta-D-GlcNAc-(1->4)-beta-D-GlcNAc)-L-asparaginyl-[protein] (N-glucan mannose isomer 9A1,2,3B1,2,3) + 4 H2O = N(4)-(alpha-D-Man-(1->3)-[alpha-D-Man-(1->3)-[alpha-D-Man-(1->6)]-alpha-D-Man-(1->6)]-beta-D-Man-(1->4)-beta-D-GlcNAc-(1->4)-beta-D-GlcNAc)-L-asparaginyl-[protein] (N-glucan mannose isomer 5A1,2) + 4 beta-D-mannose [RHEA:56008]
Member: polyprenal reductase (EC 1.3.1.94). Genes: SCLTRI_LOCUS2756 (A0A8H2VQU6)
  a di-trans,poly-cis-dolichal + NADP(+) = a di-trans,poly-cis-polyprenal + NADPH + H(+) [RHEA:80727]
Other members. Genes: SCLTRI_LOCUS1026 (A0A8H2VMH6), SCLTRI_LOCUS1490 (A0A8H2VNY6), SCLTRI_LOCUS2921 (A0A8H2VR49), SCLTRI_LOCUS5478 (A0A8H2VWY8), SCLTRI_LOCUS6901 (A0A8H2VXN4), SCLTRI_LOCUS6831 (A0A8H2VZQ1), SCLTRI_LOCUS7221 (A0A8H2W0G2), SCLTRI_LOCUS8815 (A0A8H2W1R2), SCLTRI_LOCUS9682 (A0A8H2W3S3), SCLTRI_LOCUS10583 (A0A8H2W7K0), SCLTRI_LOCUS3898 (A0A8H2ZN50), SCLTRI_LOCUS9556 (A0A8H2ZT65), SCLTRI_LOCUS7958 (A0A8H2ZTQ8), SCLTRI_LOCUS10376 (A0A8H2ZW25), SCLTRI_LOCUS8187 (A0A8H2ZW32)
